UMP biosynthesis via salvage pathway in Deinococcus humi

Class: Pyrimidine metabolism. Proteins placed by automatic annotation (unreviewed entries).

Sub-pathway: UMP from uracil
Step 1 of 1: uracil phosphoribosyltransferase (EC 2.4.2.9). Genes: upp (HNQ08_000016, A0A7W8NCV6)
  UMP + diphosphate = 5-phospho-alpha-D-ribose 1-diphosphate + uracil [RHEA:13017]

Sub-pathway: UMP from uridine
Step 1 of 1: uridine/cytidine kinase (EC 2.7.1.48). Genes: udk (HNQ08_000543, A0A7W8NEZ0)
  uridine + ATP = UMP + ADP + H(+) [RHEA:16825]
  cytidine + ATP = CMP + ADP + H(+) [RHEA:24674]
